A KEGG organism pathway
Organism: Spiroplasma turonicum (Prokaryotes > Bacteria > Mycoplasmatota > Spiroplasma)
Projected from a reference pathway through KEGG orthologs, so not all of it need apply to this organism.

[Reactions]
- Propanoyl phosphate <=> Propanoyl-CoA. Propanoyl-CoA + Orthophosphate <=> Propanoyl phosphate + CoA (R00921, EC 2.3.1.8). Catalysed by phosphate acetyltransferase: STURON_001081.
- 2-Oxobutanoate <=> Propanoyl-CoA. 2-Oxobutanoate + CoA <=> Propanoyl-CoA + Formate (R06987, EC 2.3.1.54). Catalysed by formate C-acetyltransferase: pflD (STURON_0088).
- Enzyme N6-(dihydrolipoyl)lysine => Enzyme N6-(lipoyl)lysine. Enzyme N6-(dihydrolipoyl)lysine + NAD+ <=> Enzyme N6-(lipoyl)lysine + NADH + H+ (R07618, EC 1.8.1.4). Catalysed by dihydrolipoyl dehydrogenase: pdhD (STURON_00461).
- Propanoate <=> Propanoyl phosphate. ATP + Propanoate <=> ADP + Propanoyl phosphate (R01353, EC 2.7.2.1). Catalysed by acetate kinase: STURON_001082.
- 2-Hydroxybutanoic acid <=> 2-Oxobutanoate. 2-Hydroxybutanoic acid + NAD+ <=> 2-Oxobutanoate + NADH + H+ (R01000, EC 1.1.1.27). Catalysed by L-lactate dehydrogenase: ldh (STURON_00133).

Name of this pathway: Propanoate metabolism - Spiroplasma turonicum
KEGG pathway stur00640
Class: Metabolism > Carbohydrate metabolism
